S-adenosylmethioninamine biosynthesis in Schizosaccharomyces japonicus yFS275

Class: Amine and polyamine biosynthesis. Proteins placed by automatic annotation (unreviewed entries).

Sub-pathway: S-adenosylmethioninamine from S-adenosyl-L-methionine
Step 1 of 1: adenosylmethionine decarboxylase (EC 4.1.1.50). Genes: spe2 (SJAG_03632, B6K4S0)
  S-adenosyl-L-methionine + H(+) = S-adenosyl 3-(methylsulfanyl)propylamine + CO2 [RHEA:15981]
